2838947.3 (emmamglass/ProbioticsAndWomensHealth): Fatty Acid Degradation
Organism: Enterobacter quasimori
11 reactions and 20 genes.
The model file names no subsystems; reactions are grouped by the subsystem or pathway that their identifiers have in BiGG, VMH, KEGG or MetaCyc, so a group may be only a fragment of its pathway.
Gene identifiers with a prefix, such as ebg:FAI37_10980, appear to be sequence matches in KEGG and can belong to other species.

1. Acetyl-Coa C-Acyltransferase, Putative / 3-Ketoacyl-Coa Thiolase, Putative (rxn31210_c), EC 2.3.1.9
   2 Acetyl-CoA <-> CoA + Acetoacetyl-CoA  (cytosol)
   Genes: ebg:FAI37_10980

2. Long-Chain-3-Hydroxyacyl-Coa Dehydrogenase (rxn27455_c), EC 1.1.1.211, 1.1.1.35
   NAD + (S)-3-Hydroxybutyryl-CoA <-> NADH + H+ + Acetoacetyl-CoA  (cytosol)
   Genes: ern:BFV67_21090 or lni:CWR52_19290

3. primary_alcohol:NAD+ oxidoreductase (rxn05871_c), EC 1.1.1.1, 1.1.1.71
   1-Alcohol + NAD <-> RCHO + NADH + H+  (cytosol)
   Genes: ecln:ECNIH4_12025 or gfe:Gferi_05060 or hya:HY04AAS1_1631 or esh:C1N69_12690 or enx:NI40_011590 or acac:EYQ97_13520 or bpt:Bpet3517 or reh:H16_B1699 or reh:H16_B0517 or ecli:ECNIH5_21630 or trb:HB776_05105

4. Aldehyde:NAD+ oxidoreductase (rxn15053_c), EC 1.2.1.3, 1.2.1.5
   H2O + NAD + RCHO <-> Fatty acid + NADH + 2 H+  (cytosol)
   Genes: lni:CWR52_09385

5. Butanoyl-CoA:oxygen 2-oxidoreductase (rxn31412_c), EC 1.3.3.6, 1.3.8.1, 1.3.99.-
   FAD + Butyryl-CoA <-> Crotonyl-CoA + FADH2  (cytosol)
   Genes: rop:ROP_26640 or eau:DI57_14285

6. Probable Enoyl-Coa Hydratase/Isomerase (rxn34630_c), EC 4.2.1.-, 4.2.1.17, 4.2.1.55
   Crotonyl-CoA + H2O <-> (S)-3-Hydroxybutyryl-CoA  (cytosol)
   Genes: lni:CWR52_01825 or ern:BFV67_21090 or lni:CWR52_19290 or dex:HWD60_13890 or pset:THL1_3536

7. (S)-3-Hydroxybutanoyl-CoA 3-epimerase (rxn02345_c), EC 5.1.2.3
   (S)-3-Hydroxybutyryl-CoA <-> (R)-3-Hydroxybutanoyl-CoA  (cytosol)
   Genes: ern:BFV67_21090 or lni:CWR52_19290

8. Lauroyl-CoA:(acceptor) 2,3-oxidoreductase (rxn31441_c), EC 1.3.3.6, 1.3.99.-, 1.3.99.13
   FADH2 + (2E)-Dodecenoyl-CoA -> FAD + Lauroyl-CoA  (cytosol)
   Genes: rop:ROP_26640 or eau:DI57_14285

9. Octanoyl-CoA:oxygen 2-oxidoreductase (rxn31439_c), EC 1.3.3.6, 1.3.99.-, 1.3.99.13
   FADH2 + (2E)-Octenoyl-CoA -> FAD + Octanoyl-CoA  (cytosol)
   Genes: rop:ROP_26640 or eau:DI57_14285

10. Decanoyl-CoA:(acceptor) 2,3-oxidoreductase (rxn31451_c), EC 1.3.3.6, 1.3.99.-, 1.3.99.13
   FADH2 + (2E)-Decenoyl-CoA -> FAD + Decanoyl-CoA  (cytosol)
   Genes: rop:ROP_26640 or eau:DI57_14285

11. cis,cis-3,6-Dodecadienoyl-CoA delta3-cis-delta2-trans-isomerase (rxn03254_c), EC 5.3.3.8
   cis,cis-3,6-Dodecadienoyl-CoA <-> trans,cis-Lauro-2,6-dienoyl-CoA  (cytosol)
   Genes: ern:BFV67_21090

Genes: ebg:FAI37_10980, lni:CWR52_01825, ern:BFV67_21090, lni:CWR52_19290, dex:HWD60_13890, pset:THL1_3536, ecln:ECNIH4_12025, gfe:Gferi_05060, hya:HY04AAS1_1631, esh:C1N69_12690, enx:NI40_011590, acac:EYQ97_13520, bpt:Bpet3517, reh:H16_B1699, reh:H16_B0517, ecli:ECNIH5_21630, trb:HB776_05105, rop:ROP_26640, eau:DI57_14285, lni:CWR52_09385